Organism: Oryza barthii
Source: ObarthiiCyc enzyme list, placed on PMN pathways by enzyme name (computationally predicted pathway/genome database)

Steps:
1. urate + NADH + H+ + dioxygen => (S)-5-hydroxyisourate + NAD+ + H2O (EC 1.14.13.113)
   enzyme: FAD-dependent urate hydroxylase, encoded by OBART03G04160, OBART04G12640, OBART02G16430
2. (S)-5-hydroxyisourate + H2O => (S)-2-oxo-4-hydroxy-4-carboxy-5-ureidoimidazoline + H+ (EC 3.5.2.17)
   enzyme: 5-hydroxyisourate hydrolase, encoded by OBART03G20060
3. H+ + (S)-2-oxo-4-hydroxy-4-carboxy-5-ureidoimidazoline => (S)-(+)-allantoin + CO2 (EC 4.1.1.97)
   enzyme: 5-hydroxy-2-oxo-4-ureido-2,5-dihydro-1H imidazole-5-carboxylate decarboxylase, encoded by OBART03G20060

Genes (4): OBART03G04160, OBART04G12640, OBART02G16430, OBART03G20060

This is the pathway urate conversion to allantoin II

Identifier: PWY-7394
Pathway class: Urate Degradation
Linked pathways: (S)-(+)-allantoin -> Allantoin Degradation
Evidence in the reference record: computational

Summary (from the reference record of this pathway):
Summary from MetaCyc:

The purine degradation pathway plays an important role in nitrogen metabolism in most organisms. The final product of de novo purine biosynthesis, IMP, is degraded through sequential enzymatic steps into urate, which contains a high level of nitrogen [PMID 11891236] (see purine nucleotides degradation II (aerobic)). In most organisms, including some bacteria, plants, and certain animals, urate is metabolized via a common pathway, producing the stereospecific form (S)-(+)-allantoin as the final product [PMID 16317038]. Some organisms that are not able to degrade urate include humans, apes, birds and reptiles [PMID 16462750].

It has previously been thought that allantoin is formed from urate in a single step, catalyzed by urate oxidase. However, it is now established that the process involves three different enzymes [PMID 16462750]. In the first step of the pathway urate is oxidized to (S)-5-hydroxyisourate. There are four analogous types of urate hydroxylase enzymes, all of which hydroxylate urate to (S)-5-hydroxyisourate. The first type, encoded by the G-10284 gene, was discovered in Glycine max [PMID 16593585]. The other three types are represented by the HpxO from Klebsiella pneumoniae [PMID 19260710], HpyO from Xanthomonas campestris [PMID 23760935], and PuuD from Agrobacterium tumefaciens [PMID 26349049].

(S)-5-hydroxyisourate is relatively unstable, and indeed decomposes in vitro to yield allantoin. However, this spontaneous reaction is unlikely to be physiologically relevant, because spontaneous decomposition yields racemic allantoin, while organisms contain mostly the (S)-(+)-allantoin enantiomer.

An enzyme that catalyzes the hydrolysis of the N1-C6 bond of (S)-5-hydroxyisourate, forming (S)-2-oxo-4-hydroxy-4-carboxy-5-ureidoimidazoline, has been discovered and isolated from Glycine max [PMID 10567345]. An enzyme that catalyzes the decarboxylation of (S)-2-oxo-4-hydroxy-4-carboxy-5-ureidoimidazoline to (S)-(+)-allantoin was first discovered in mouse [PMID 16462750] and eventually purified from Klebsiella pneumoniae [PMID 20826786].
